One subsystem of Path2Models BMID000000141152, a genome-scale metabolic model of Shewanella sp. (strain ANA-3): 15 reactions and 12 genes.
The model assigns no subsystems; reactions are grouped by the KEGG pathway of their KEGG reaction, so a group may be only a fragment of its pathway. Arrows are two-way because the pipeline did not curate directions.

reaction | equation | compartment | EC | gene rule | PMID
Pyridoxamine-5'-phosphate:oxygen oxidoreductase (deaminating) | H2O + pyridoxamine 5'-phosphate(1-) + dioxygen ⇌ NH4(+) + pyridoxal 5'-phosphate + hydrogen peroxide | intracellular | 1.4.3.5 | Shewana3_1626 or MetaCyc_GJ9K_3347_MONOMER or MetaCyc_GJ9K_1704_MONOMER | -
Pyridoxamine:oxygen oxidoreductase (deaminating) | H2O + dioxygen + pyridoxaminium(1+) ⇌ NH4(+) + hydrogen peroxide + pyridoxal | intracellular | 1.4.3.5 | Shewana3_1626 | -
Pyridoxine:oxygen oxidoreductase (deaminating) | dioxygen + pyridoxine ⇌ hydrogen peroxide + pyridoxal | intracellular | 1.1.3.12, 1.4.3.5 | Shewana3_1626 | -
Pyridoxine:NADP+ 4-oxidoreductase | H(+) + pyridoxal + NADPH ⇌ pyridoxine + NADP(+) | intracellular | 1.1.1.65 | Shewana3_1626 | -
ATP:pyridoxine 5'-phosphotransferase | H(+) + pyridoxine 5'-phosphate(2-) + ADP ⇌ ATP + pyridoxine | intracellular | 2.7.1.-, 2.7.1.35 | - | -
ATP:pyridoxal 5'-phosphotransferase | H(+) + pyridoxal 5'-phosphate + ADP ⇌ ATP + pyridoxal | intracellular | 2.7.1.35 | - | -
Pyridoxine 5-phosphate:oxygen oxidoreductase | dioxygen + pyridoxine 5'-phosphate(2-) ⇌ pyridoxal 5'-phosphate + hydrogen peroxide | intracellular | 1.4.3.5 | Shewana3_1626 or MetaCyc_GJ9K_1704_MONOMER | -
pyridoxine 5'-phosphate synthase | H(+) + 2 H2O + pyridoxine 5'-phosphate(2-) + phosphate ⇌ 3-ammonio-2-oxopropyl phosphate(1-) + 1-deoxy-D-xylulose 5-phosphate(2-) | intracellular | 2.6.99.2 | Shewana3_3023 or MetaCyc_GJ9K_3130_MONOMER | -
R07406 | 2 H(+) + (2S)-2-amino-3-oxo-4-(phosphonatooxy)butanoate ⇌ 3-ammonio-2-oxopropyl phosphate(1-) + CO(2) | intracellular | 1.1.1.262 | - | -
ATP:pyridoxal 5'-phosphotransferase | H(+) + pyridoxamine 5'-phosphate(1-) + ADP ⇌ ATP + pyridoxaminium(1+) | intracellular | 2.7.1.35 | - | -
O-Phospho-4-hydroxy-L-threonine phospho-lyase (adding water) | H2O + 4-(phosphonooxy)-L-threonine ⇌ 4-hydroxy-L-threonine + phosphate | intracellular | 4.2.3.1 | Shewana3_1141 | -
NAD-dependent threonine 4-phosphate dehydrogenase | 2 H(+) + NADH(2-) + (2S)-2-amino-3-oxo-4-(phosphonatooxy)butanoate ⇌ 4-(phosphonooxy)-L-threonine + NAD(+) | intracellular | 1.1.1.262 | Shewana3_3208 | -
4-phospho-D-erythronate:NAD+ 2-oxidoreductase | H(+) + NADH(2-) + (R)-3-hydroxy-2-oxo-4-(phosphonatoooxy)butanoate ⇌ 4-O-phosphonato-D-erythronate(3-) + NAD(+) | intracellular | 1.1.1.290 | Shewana3_1476 or MetaCyc_GJ9K_1540_MONOMER | -
D-erythrose 4-phosphate:NAD+ oxidoreductase | H2O + D-erythrose 4-phosphate(2-) + NAD(+) ⇌ 2 H(+) + NADH(2-) + 4-O-phosphonato-D-erythronate(3-) | intracellular | 1.2.1.72 | MetaCyc_GJ9K_3466_MONOMER | -
O-Phospho-4-hydroxy-L-threonine:2-oxoglutarate aminotransferase | 2-oxoglutarate + 4-(phosphonooxy)-L-threonine ⇌ (R)-3-hydroxy-2-oxo-4-(phosphonatoooxy)butanoate + L-glutamate | intracellular | 2.6.1.52 | Shewana3_1973 or MetaCyc_GJ9K_2051_MONOMER | -

Subsystem: Vitamin B6 metabolism